Acetoin degradation in Salibacterium salarium

Class: Ketone degradation. Proteins placed by automatic annotation (unreviewed entries).

Other members. Genes: D7Z54_12930 (A0A428N395), D7Z54_06770 (A0A428N7B5)
